Sulfate assimilation in Drosophila pseudoobscura pseudoobscura

Class: Sulfur metabolism. Proteins placed by automatic annotation (unreviewed entries).

Other members. Genes: Papss (Q2LZZ4)
